SYCP2: predicted functional interactions
Reactome functional interaction network. Organism: Homo sapiens.

SYCP2 has a predicted functional interaction (classifier score) with HORMAD2 (0.90), TEX11 (0.88).